Organism: Cardamine hirsuta
Source: MapMan bin assignment (PLAZA 5.0)

Genes assigned to this bin (15):
CARHR007050, CARHR249630, CARHR040360, CARHR011500, CARHR095460, CARHR228150, CARHR080460, CARHR190270, CARHR275290, CARHR187120, CARHR070680, CARHR187060, CARHR103990, CARHR095470, CARHR033900

MapMan bin: Solute transport > carrier-mediated transport > MFS superfamily > SP family > monosaccharide transporter (STP)
Identifier: 24.2.2.1.6
Parent bin: Solute transport > carrier-mediated transport > MFS superfamily > SP family
